Gut microbiome atlas model msp_1777: D-Alanine metabolism
Organism: unclassified Lachnospiraceae (metagenomic species pangenome msp_1777)
3 reactions.
The model file names no subsystems; reactions are grouped by the subsystem or pathway that their identifiers have in BiGG, VMH, KEGG or MetaCyc, so a group may be only a fragment of its pathway.

reaction | equation | compartment | EC | gene rule | PMID
L-Alanine racemase | L-Alanine ⇌ D-Alanine | cytosol | 5.1.1.1 | - | -
D-Alanine:2-oxoglutarate aminotransferase | 2-Oxoglutarate + D-Alanine ⇌ Pyruvate + D-Glutamate | cytosol | 2.6.1.21 | - | -
D-AlanineD-Alanine ligase (ADP-forming) | ATP + 2 D-Alanine → ADP + Phosphate + H+ + Ala-Ala | cytosol | 6.3.2.4 | - | -